Molybdopterin biosynthesis in Paramicrobacterium humi

Class: Cofactor biosynthesis. Proteins placed by automatic annotation (unreviewed entries).

Member: molybdopterin molybdotransferase (EC 2.10.1.1). Genes: SAMN04489806_2039 (A0A1H4MZN1)
  adenylyl-molybdopterin + molybdate = Mo-molybdopterin + AMP + H(+) [RHEA:35047]
Member: GTP 3',8-cyclase (EC 4.1.99.22). Genes: moaA (SAMN04489806_2033, A0A1H4MZ08)
  GTP + AH2 + S-adenosyl-L-methionine = (8S)-3',8-cyclo-7,8-dihydroguanosine 5'-triphosphate + 5'-deoxyadenosine + L-methionine + A + H(+) [RHEA:49576]
Member: cyclic pyranopterin monophosphate synthase (EC 4.6.1.17). Genes: moaC (SAMN04489806_2038, A0A1H4N020)
  (8S)-3',8-cyclo-7,8-dihydroguanosine 5'-triphosphate = cyclic pyranopterin phosphate + diphosphate [RHEA:49580]
Other members. Genes: SAMN04489806_2031 (A0A1H4MZV4)
